Glutathione biosynthesis in Symbiodinium microadriaticum

Class: Sulfur metabolism. Proteins placed by automatic annotation (unreviewed entries).

Sub-pathway: glutathione from L-cysteine and L-glutamate
Step 1 of 2: glutamate--cysteine ligase (EC 6.3.2.2). Genes: GCLC (AK812_SmicGene22764, A0A1Q9DIX0)
  L-cysteine + L-glutamate + ATP = gamma-L-glutamyl-L-cysteine + ADP + phosphate + H(+) [RHEA:13285]

Not placed at a step:
Other members. Genes: gss (AK812_SmicGene27353, A0A1Q9D744)
